Bacterial secretion system - Campylobacter lari RM2100
KEGG pathway cla03070
Organism: Campylobacter lari RM2100 (Prokaryotes > Bacteria > Campylobacterota > Campylobacter)
Genes are placed on KEGG's reference pathway by orthology. The organism may not use every step.
Class: Environmental Information Processing > Membrane transport

[Genes]
- CLA_0986: type I secretion system, outer membrane protein, TolC family [K12340]
- ctsD (CLA_0390): transformation system, type II secretion system secretin protein CtsD [K02453]
- ctsF (CLA_0393): transformation system, type II secretion system membrane protein CtsF [K02455]
- ctsE (CLA_0392): transformation system, type II secretion system ATPase CtsE [K02454; EC 7.4.2.8]
- secD (CLA_1048): protein-export membrane protein SecD [K03072]
- secF (CLA_1047): protein-export membrane protein SecF [K03074]
- secE (CLA_0443): preprotein translocase SecYEG, SecE subunit [K03073]
- secG (CLA_1506): preprotein translocase SecYEG, SecG subunit [K03075]
- secY (CLA_0078): preprotein translocase SecYEG, SecY subunit [K03076]
- yajC (CLA_1049): preprotein translocase subunit YajC [K03210]
- oxaA (CLA_0550): membrane protein insertase, YidC/Oxa1 family [K03217]
- secA (CLA_0525): preprotein translocase, SecA subunit [K03070; EC 7.4.2.8]
- ftsY (CLA_1211): cell division protein FtsY [K03110]
- ffh (CLA_0997): signal recognition particle protein [K03106; EC 3.6.5.4]
- CLA_1088: twin arginine translocation system, TatA/E family protein [K03116]
- CLA_0664: twin arginine translocation system, TatB family protein [K03117]
- tatC (CLA_0663): twin arginine translocation system, TatC protein [K03118]
- Cla_a008: attachment mediating protein TraC/VirB2 [K03197]
- Cla_a010: conjugal transfer protein VirB5 [K03200]
- Cla_a017: conjugal transfer protein TraK/VirB9 [K03204]
- Cla_a014: conjugal transfer protein TrbL/VirB6 [K03201]
- Cla_a016: conjugal transfer protein TraJ/VirB8 [K03203]
- Cla_a018: conjugal transfer protein TrbI/VirB10 [K03195]
- Cla_a009: secretion/conjugal transfer ATPase VirB3/4 [K03199; EC 7.4.2.8]
- Cla_a019: conjugal transfer protein VirB11 [K03196; EC 7.4.2.8]
- Cla_a021: conjugal transfer protein TraG/VirD4 [K03205; EC 7.4.2.8]
- CLA_1183: putative type II secretion system protein
